Acarbose and validamycin biosynthesis - Amedibacterium intestinale JCM 30884
KEGG pathway aarg00525
Organism: Amedibacterium intestinale JCM 30884 (Prokaryotes > Bacteria > other Bacillota > Amedibacterium)
Derived from the reference map by orthology, which does not show that the pathway is active here.
Class: Metabolism > Biosynthesis of other secondary metabolites

[Reactions]
- D-Glucose 1-phosphate => dTDP-glucose. dTTP + D-Glucose 1-phosphate <=> Diphosphate + dTDP-glucose (R02328, EC 2.7.7.24). Catalysed by glucose-1-phosphate thymidylyltransferase: rmlA (Aargi30884_24470).
- dTDP-glucose => dTDP-4-oxo-6-deoxy-D-glucose. dTDP-glucose <=> dTDP-4-oxo-6-deoxy-D-glucose + H2O (R06513, EC 4.2.1.46). Catalysed by dTDP-glucose 4,6-dehydratase: Aargi30884_24490.

[Compounds on the reference map, across all species]
D-Glucose 1-phosphate; dTDP-glucose; dTDP-4-amino-4,6-dideoxy-D-glucose; Acarbose; dTDP-4-oxo-6-deoxy-D-glucose; Validamycin A; 2-epi-5-epi-Valiolone; 2-epi-5-epi-Valiolone 7-phosphate; 5-epi-Valiolone 7-phosphate; 5-epi-Valiolone; 2-Keto-5-epi-valiolone; Valienone; Valienone 7-phosphate; Salbostatin; Cetoniacytone A; Validoxylamine A; alpha-D-Sedoheptulopyranose 7-phosphate; Acarbose 7IV-phosphate; 5-epi-Valiolol 7-phosphate; 1-epi-Valienol 7-phosphate; 1,7-Diphospho-1-epi-valienol; NDP-1-epi-valienol 7-phosphate; dTDP-acarviose-7-phosphate; 1-epi-Valienol 1-phosphate; NDP-1-epi-valienol; Salbostatin 6'-phosphate; Validamine 7-phosphate; Validone 7-phosphate; Validoxylamine A 7'-phosphate; 2-Amino-5-epi-valiolone; 2-Aminovalienone; Cetoniacytone B; Validamycin B; Valienol 1-phosphate; GDP-valienol; Valienol 7-phosphate

[Related pathways]
- Pentose phosphate pathway; Amino sugar and nucleotide sugar metabolism
